Organism: Zea mays NC350
Source: MaizeGDB_E2P2_NC350 E2P2 pathway table (computationally predicted pathway/genome database)

Steps:
1. L-methionine + a 2-oxo carboxylate <=> 4-(methylsulfanyl)-2-oxobutanoate + a proteinogenic amino acid (EC 2.6.1.88)
   no enzyme is linked to this step in the database
2. 4-(methylsulfanyl)-2-oxobutanoate + acetyl-CoA + H2O => H+ + 2-(2'-methylthio)ethylmalate + coenzyme A (EC 2.3.3.c)
   enzyme: enzyme, encoded by Zm00036ab306690
3. 2-(2'-methylthio)ethylmalate <=> 2-(2'-methylthio)ethylmaleate + H2O
   no enzyme is linked to this step in the database
4. 2-(2'-methylthio)ethylmaleate + H2O <=> 3-(2'-methylthio)ethylmalate
   no enzyme is linked to this step in the database
5. 3-(2'-methylthio)ethylmalate + NAD+ => 2-[2-(methylthio)ethyl]-3-oxobutanedioate + NADH + H+ (EC 1.1.1)
   no enzyme is linked to this step in the database
6. 2-[2-(methylthio)ethyl]-3-oxobutanedioate + H+ => 5-(methylthio)-2-oxopentanoate + CO2 (spontaneous)
7. 5-(methylthio)-2-oxopentanoate + a proteinogenic amino acid <=> L-homomethionine + a 2-oxo carboxylate (EC 2.6.1)
   no enzyme is linked to this step in the database

Genes (1): Zm00036ab306690

The pathway described above is: L-homomethionine biosynthesis

Identifier: PWY-1186
Synonyms: L-methionine chain elongation pathway; methionine chain elongation pathway
Pathway class: Other Amino Acid Biosynthesis
Linked pathways: L-homomethionine -> aliphatic glucosinolate biosynthesis, side chain elongation cycle -> glucosinolate biosynthesis from homomethionine
Evidence in the reference record: experimental
References: PMID 11706188, 12049923, 17056707

Summary (from the reference record of this pathway):
Homomethionine is a non-protein amino acid. Homomethionine is synthesized from methionine via chain elongation. Transamination of methionine first forms a 2-oxo acid. The 2-oxo acid is then extended by one methyl group by a condensation reaction, an isomerization reaction, and a oxidative decarboxylation reaction. The newly formed 2-oxo acid can be transaminated to homomethionine or undergo further cycles of condensation, isomerization and oxidative decarboxylation to form di, tri, tetra, penta, and hexahomomethionines. Mono, di, tri, tetra, penta, and hexahomomethionines are precursors for aliphatic glucosinolates biosynthesis in Arabidopsis. The cytosolic recycled methionine (S-adenosyl-L-methionine cycle II), not the plastid-located de novo synthesized methionine, is believed to be the substrate for methionine chain elongation and glucosinolate biosynthesis [PMID 17056707]. First, the first enzyme in the chain elongation pathway, methionine-oxo-acid transaminase (AT-BCAT4), is cytosolic. Second, the gene expressions of AT-BCAT4 and the two cytosolic methionine synthase, involved in the SAM cycle, are strongly co-regulated.
